1-deoxy-D-xylulose 5-phosphate biosynthesis in Rufibacter latericius

Class: Metabolic intermediate biosynthesis. Proteins placed by automatic annotation (unreviewed entries).

Sub-pathway: 1-deoxy-D-xylulose 5-phosphate from D-glyceraldehyde 3-phosphate and pyruvate
Step 1 of 1: 1-deoxy-D-xylulose-5-phosphate synthase (EC 2.2.1.7). Genes: dxs (EFB08_15430, A0A3M9ML41)
  D-glyceraldehyde 3-phosphate + pyruvate + H(+) = 1-deoxy-D-xylulose 5-phosphate + CO2 [RHEA:12605]
